Acetyl-CoA biosynthesis in Thermoflavimicrobium dichotomicum

Class: Metabolic intermediate biosynthesis. Proteins placed by automatic annotation (unreviewed entries).

Sub-pathway: acetyl-CoA from acetate
Step 1 of 2: acetate kinase (EC 2.7.2.1). Genes: ackA (SAMN05421852_11734, A0A1I3TFK9)
  acetate + ATP = acetyl phosphate + ADP [RHEA:11352]
